Malonyl-CoA biosynthesis in Helicobacter macacae MIT 99-5501

Class: Lipid metabolism. Proteins placed by automatic annotation (unreviewed entries).

Sub-pathway: malonyl-CoA from acetyl-CoA
Step 1 of 1: biotin carboxylase (EC 6.3.4.14). Genes: HMPREF2086_01688 (V8C696)
  N(6)-biotinyl-L-lysyl-[protein] + hydrogencarbonate + ATP = N(6)-carboxybiotinyl-L-lysyl-[protein] + ADP + phosphate + H(+) [RHEA:13501]
Step 1 of 1: acetyl-CoA carboxytransferase (EC 2.1.3.15). Genes: accD (HMPREF2086_01974, V8C4C7), accA (HMPREF2086_00269, V8CD56)
  N(6)-carboxybiotinyl-L-lysyl-[protein] + acetyl-CoA = N(6)-biotinyl-L-lysyl-[protein] + malonyl-CoA [RHEA:54728]
